Pentose phosphate pathway - Acinetobacter vivianii
KEGG pathway aviv00030
Organism: Acinetobacter vivianii (Prokaryotes > Bacteria > other Gammaproteobacteria > Acinetobacter)
The steps and any description are KEGG's general ones. This genome's genes are matched to them by orthology.
Class: Metabolism > Carbohydrate metabolism

[Pentose phosphate pathway, non-oxidative phase, fructose-6P => ribose-5P (module M00007, complete in this genome)]
1. D-Fructose 6-phosphate + D-Glyceraldehyde 3-phosphate <=> D-Erythrose 4-phosphate + D-Xylulose 5-phosphate (R01067, EC 2.2.1.1). Catalysed by transketolase: LF296_05760, LF296_05765, tkt (LF296_07425).
2. D-Erythrose 4-phosphate + D-Fructose 6-phosphate <=> Sedoheptulose 7-phosphate + D-Glyceraldehyde 3-phosphate. Sedoheptulose 7-phosphate + D-Glyceraldehyde 3-phosphate <=> D-Erythrose 4-phosphate + D-Fructose 6-phosphate (R08575, EC 2.2.1.2). Catalysed by transaldolase: tal (LF296_06760).
3. Sedoheptulose 7-phosphate + D-Glyceraldehyde 3-phosphate <=> D-Ribose 5-phosphate + D-Xylulose 5-phosphate (R01641, EC 2.2.1.1). Catalysed by transketolase: LF296_05760, LF296_05765, tkt.
4. D-Xylulose 5-phosphate <=> D-Ribulose 5-phosphate. D-Ribulose 5-phosphate <=> D-Xylulose 5-phosphate (R01529, EC 5.1.3.1). Catalysed by ribulose-phosphate 3-epimerase: rpe (LF296_03795).
5. D-Ribulose 5-phosphate <=> D-Ribose 5-phosphate. D-Ribose 5-phosphate <=> D-Ribulose 5-phosphate (R01056, EC 5.3.1.6). Catalysed by ribose 5-phosphate isomerase A: rpiA (LF296_09425).

[Pentose phosphate pathway (Pentose phosphate cycle) (module M00004, partly present)]
1. beta-D-Glucose 6-phosphate => D-Glucono-1,5-lactone 6-phosphate. Reaction R02736 or R10907. No gene is listed for this step.
2. D-Glucono-1,5-lactone 6-phosphate => 6-Phospho-D-gluconate. Reaction R02035. No gene is listed for this step.
3. 6-Phospho-D-gluconate => D-Ribulose 5-phosphate. Reaction R01528 or R10221. No gene is listed for this step.
4. D-Ribulose 5-phosphate <=> D-Xylulose 5-phosphate. Reaction R01529 (rpe), as in step 4 of module M00007.
5. From the product of step 3: D-Ribulose 5-phosphate <=> D-Ribose 5-phosphate. Reaction R01056 (rpiA), as in step 5 of module M00007.
6. D-Ribose 5-phosphate + D-Xylulose 5-phosphate <=> Sedoheptulose 7-phosphate + D-Glyceraldehyde 3-phosphate. Reaction R01641 (LF296_05760, LF296_05765, tkt), as in step 3 of module M00007.
7. Sedoheptulose 7-phosphate + D-Glyceraldehyde 3-phosphate <=> D-Erythrose 4-phosphate + D-Fructose 6-phosphate. Reaction R08575 (tal), as in step 2 of module M00007.
8. D-Erythrose 4-phosphate + D-Xylulose 5-phosphate <=> D-Fructose 6-phosphate + D-Glyceraldehyde 3-phosphate. Reaction R01067 (LF296_05760, LF296_05765, tkt), as in step 1 of module M00007.
9. D-Fructose 6-phosphate <=> alpha-D-Glucose 6-phosphate. alpha-D-Glucose 6-phosphate <=> D-Fructose 6-phosphate (R13199, EC 5.3.1.9). Catalysed by glucose-6-phosphate isomerase: pgi (LF296_17990).
10. alpha-D-Glucose 6-phosphate <=> beta-D-Glucose 6-phosphate (R02739, EC 5.3.1.9). Catalysed by glucose-6-phosphate isomerase: pgi.

[Entner-Doudoroff pathway, glucose-6P => glyceraldehyde-3P + pyruvate (module M00008, partly present)]
1. beta-D-Glucose 6-phosphate => D-Glucono-1,5-lactone 6-phosphate. Reaction R02736. No gene is listed for this step.
2. D-Glucono-1,5-lactone 6-phosphate => 6-Phospho-D-gluconate. Reaction R02035. No gene is listed for this step.
3. 6-Phospho-D-gluconate => 2-Dehydro-3-deoxy-6-phospho-D-gluconate. 6-Phospho-D-gluconate <=> 2-Dehydro-3-deoxy-6-phospho-D-gluconate + H2O (R02036, EC 4.2.1.12). Catalysed by phosphogluconate dehydratase: edd (LF296_02500).
4. 2-Dehydro-3-deoxy-6-phospho-D-gluconate <=> D-Glyceraldehyde 3-phosphate + Pyruvate (R05605, EC 4.1.2.14). Catalysed by 2-dehydro-3-deoxyphosphogluconate aldolase / (4S)-4-hydroxy-2-oxoglutarate aldolase: eda (LF296_02505).

[Further reactions]
- D-Fructose 1,6-bisphosphate <=> D-Glyceraldehyde 3-phosphate. D-Fructose 1,6-bisphosphate <=> Glycerone phosphate + D-Glyceraldehyde 3-phosphate (R01068, EC 4.1.2.13). Catalysed by fructose-bisphosphate aldolase, class II: fba (LF296_09855).
- D-Ribose 5-phosphate <=> 5-Phospho-alpha-D-ribose 1-diphosphate. ATP + D-Ribose 5-phosphate <=> AMP + 5-Phospho-alpha-D-ribose 1-diphosphate (R01049, EC 2.7.6.1). Catalysed by ribose-phosphate pyrophosphokinase: LF296_04515.
- D-Fructose 1,6-bisphosphate => D-Fructose 6-phosphate. D-Fructose 1,6-bisphosphate + H2O <=> D-Fructose 6-phosphate + Orthophosphate (R00762, EC 3.1.3.11). Catalysed by fructose-1,6-bisphosphatase I: LF296_06000.
- alpha-D-Glucose 6-phosphate <=> beta-D-Fructose 6-phosphate (R02740, EC 5.3.1.9). Catalysed by glucose-6-phosphate isomerase: pgi.
- D-Gluconic acid => 6-Phospho-D-gluconate. ATP + D-Gluconic acid <=> ADP + 6-Phospho-D-gluconate (R01737, EC 2.7.1.12). Catalysed by gluconokinase: LF296_02515.
- D-Gluconic acid <=> 2-Keto-D-gluconic acid. D-Gluconic acid + NADP+ <=> 2-Keto-D-gluconic acid + NADPH + H+ (R01739, EC 1.1.1.215). Catalysed by glyoxylate/hydroxypyruvate/2-ketogluconate reductase: LF296_12060.
- alpha-D-Ribose 1-phosphate <=> D-Ribose 5-phosphate (R01057, EC 5.4.2.2). Catalysed by phosphomannomutase / phosphoglucomutase: LF296_04775.
- D-Glucose => D-Glucono-1,5-lactone. D-Glucose + Ubiquinone <=> D-Glucono-1,5-lactone + Ubiquinol (R06620, EC 1.1.5.2). Catalysed by quinoprotein glucose dehydrogenase: LF296_15205.

[Modules complete in this genome]
- PRPP biosynthesis, ribose-5P => PRPP (M00005)
- Pentose phosphate pathway, non-oxidative phase, fructose-6P => ribose-5P (M00007)
